# Phytohormone action > gibberellin > biosynthesis > ent-kaurene oxidase

Organism: Glycine max
Source: MapMan bin assignment (MapMan store resource 533)

Genes assigned to this bin (3):
- LOC100781238 (ent-kaurenoic acid oxidase 2)
- LOC100775911 (beta-amyrin 11-oxidase)
- LOC100813185 (ent-kaurenoic acid oxidase 2)

Identifier: 11.6.1.3
Parent bin: Phytohormone action > gibberellin > biosynthesis
